Minicystis-rosea (paromita98/RECONSTRUCTION-OF-GENOME-SCALE-METABOLIC-MODEL): purine deoxyribonucleosides degradation II
Organism: Minicystis rosea
13 reactions and 4 genes.

1. Adenosine aminohydrolase, EC 3.5.4.4
   H+ + H2O + Adenosine => NH3 + Inosine  (cytosol)
   Genes: NZ_CP016211_1_10764941_10763973

2. inosine:phosphate alpha-D-ribosyltransferase, EC 2.4.2.1
   Phosphate + Inosine <=> Ribose 1-phosphate + HYXN  (cytosol)
   Genes: NZ_CP016211_1_1709716_1709021 or NZ_CP016211_1_8798448_8799242

3. Deoxyinosine:orthophosphate ribosyltransferase, EC 2.4.2.2, 2.4.2.4
   Phosphate + Deoxyinosine <=> HYXN + deoxyribose-1-phosphate  (cytosol)
   Genes: NZ_CP016211_1_1277712_1276417 or NZ_CP016211_1_1709716_1709021 or NZ_CP016211_1_8798448_8799242

4. Deoxyguanosine:orthophosphate ribosyltransferase, EC 2.4.2.2, 2.4.2.4
   Phosphate + Deoxyguanosine <=> Guanine + deoxyribose-1-phosphate  (cytosol)
   Genes: NZ_CP016211_1_1277712_1276417 or NZ_CP016211_1_1709716_1709021 or NZ_CP016211_1_8798448_8799242

5. guanosine:phosphate alpha-D-ribosyltransferase, EC 2.4.2.1
   Phosphate + Guanosine <=> Ribose 1-phosphate + Guanine  (cytosol)
   Genes: NZ_CP016211_1_1709716_1709021 or NZ_CP016211_1_8798448_8799242

6. Adenosine:phosphate alpha-D-ribosyltransferase, EC 2.4.2.1
   Phosphate + Adenosine <=> Adenine + Ribose 1-phosphate  (cytosol)
   Genes: NZ_CP016211_1_1709716_1709021 or NZ_CP016211_1_8798448_8799242

7. Deoxyadenosine:orthophosphate ribosyltransferase, EC 2.4.2.1
   Phosphate + Deoxyadenosine <=> Adenine + deoxyribose-1-phosphate  (cytosol)
   Genes: NZ_CP016211_1_1709716_1709021 or NZ_CP016211_1_8798448_8799242

8. deoxyuridine:orthophosphate 2-deoxy-D-ribosyltransferase, EC 2.4.2.2, 2.4.2.4
   Phosphate + Deoxyuridine <=> Uracil + deoxyribose-1-phosphate  (cytosol)
   Genes: NZ_CP016211_1_1277712_1276417 or NZ_CP016211_1_1709716_1709021 or NZ_CP016211_1_8798448_8799242

9. purine-nucleoside:phosphate ribosyltransferase, EC 2.4.2.1
   Phosphate + Nebularine <=> Ribose 1-phosphate + Purine  (cytosol)
   Genes: NZ_CP016211_1_1709716_1709021 or NZ_CP016211_1_8798448_8799242

10. N-Ribosylnicotinamide:orthophosphate ribosyltransferase, EC 2.4.2.1
   Phosphate + N-Ribosylnicotinamide => H+ + Nicotinamide + Ribose 1-phosphate  (cytosol)
   Genes: NZ_CP016211_1_1709716_1709021 or NZ_CP016211_1_8798448_8799242

11. Nicotinate D-ribonucleoside:orthophosphate ribosyltransferase, EC 2.4.2.1
   Phosphate + Nicotinate D-ribonucleoside => H+ + Ribose 1-phosphate + Niacin  (cytosol)
   Genes: NZ_CP016211_1_1709716_1709021 or NZ_CP016211_1_8798448_8799242

12. Xanthosine:orthophosphate ribosyltransferase, EC 2.4.2.1
   Phosphate + Xanthosine => Ribose 1-phosphate + XAN  (cytosol)
   Genes: NZ_CP016211_1_1709716_1709021 or NZ_CP016211_1_8798448_8799242

13. Deoxyadenosine aminohydrolase, EC 3.5.4.4
   H+ + H2O + Deoxyadenosine => NH3 + Deoxyinosine  (cytosol)
   Genes: NZ_CP016211_1_10764941_10763973